Organism: Phascolarctobacterium succinatutens YIT 12067. Proteins placed by automatic annotation (unreviewed entries).

Sub-pathway: sn-glycerol 3-phosphate from glycerol
Step 1 of 1: glycerol kinase (EC 2.7.1.30). Genes: glpK (HMPREF9443_00427, E8LC61)
  glycerol + ATP = sn-glycerol 3-phosphate + ADP + H(+) [RHEA:21644]

Pathway: glycerol degradation via glycerol kinase pathway (polyol metabolism) in Phascolarctobacterium succinatutens YIT 12067.
